Organism: Petunia axillaris
Source: MapMan bin assignment (PLAZA 5.0)

Subgroup 1 (9):
Peaxi162Scf00401g00329 Peaxi162Scf00041g00017 Peaxi162Scf01294g00032 Peaxi162Scf00415g00078 Peaxi162Scf00025g00276 Peaxi162Scf00371g00318 Peaxi162Scf00079g02433 Peaxi162Scf00073g01124 Peaxi162Scf00953g00116

Class-A endo-1,4-beta-glucanase (4):
Peaxi162Scf00071g00031, Peaxi162Scf00194g00726, Peaxi162Scf00885g00318, Peaxi162Scf29894g00004

MapMan bin: Cell wall organisation > cellulose > cellulose synthase complex (CSC) > CSC components
Identifier: 21.1.1.1
Parent bin: Cell wall organisation > cellulose > cellulose synthase complex (CSC)
Child terms with annotated genes: Cell wall organisation > cellulose > cellulose synthase complex (CSC) > CSC components > cellulose synthase (CesA) (9); Cell wall organisation > cellulose > cellulose synthase complex (CSC) > CSC components > class-A endo-1,4-beta-glucanase (KOR) (4)
